Menaquinone biosynthesis in Halobacillus salinus

Class: Quinol/quinone metabolism. Proteins placed by automatic annotation (unreviewed entries).

Sub-pathway: menaquinol from 1,4-dihydroxy-2-naphthoate
Step 1 of 2: 1,4-dihydroxy-2-naphthoate polyprenyltransferase (EC 2.5.1.74). Genes: menA (E4663_12505, A0A4Z0GY72)
  an all-trans-polyprenyl diphosphate + 1,4-dihydroxy-2-naphthoate + H(+) = a 2-demethylmenaquinol + CO2 + diphosphate [RHEA:26478]
Step 2 of 2: demethylmenaquinone methyltransferase (EC 2.1.1.163). Genes: menG (E4663_05920, A0A4Z0H430)
  a 2-demethylmenaquinol + S-adenosyl-L-methionine = a menaquinol + S-adenosyl-L-homocysteine + H(+) [RHEA:42640]

Not placed at a step:
Member: o-succinylbenzoate--CoA ligase (EC 6.2.1.26). Genes: menE (E4663_17860, A0A4Z0GUV9), menE (E4663_12480, A0A4Z0GWK3)
  2-succinylbenzoate + ATP + CoA = 2-succinylbenzoyl-CoA + AMP + diphosphate [RHEA:17009]
Member: isochorismate synthase (EC 5.4.4.2). Genes: menF (E4663_12500, A0A4Z0GZD8)
  chorismate = isochorismate [RHEA:18985]
Member: 2-succinyl-5-enolpyruvyl-6-hydroxy-3-cyclohexene-1-carboxylic-acid synthase (EC 2.2.1.9). Genes: menD (E4663_12495, A0A4Z0H017)
  isochorismate + 2-oxoglutarate + H(+) = 5-enolpyruvoyl-6-hydroxy-2-succinyl-cyclohex-3-ene-1-carboxylate + CO2 [RHEA:25593]
Member: 2-succinyl-6-hydroxy-2,4-cyclohexadiene-1-carboxylate synthase (EC 4.2.99.20). Genes: menH (E4663_12490, A0A4Z0GZ63)
  5-enolpyruvoyl-6-hydroxy-2-succinyl-cyclohex-3-ene-1-carboxylate = (1R,6R)-6-hydroxy-2-succinyl-cyclohexa-2,4-diene-1-carboxylate + pyruvate [RHEA:25597]
Member: 1,4-dihydroxy-2-naphthoyl-CoA synthase (EC 4.1.3.36). Genes: menB (E4663_12485, A0A4Z0GY70)
  2-succinylbenzoyl-CoA + H(+) = 1,4-dihydroxy-2-naphthoyl-CoA + H2O [RHEA:26562]
Other members. Genes: menC (E4663_12475, A0A4Z0GWG9)
